AGORA2 Citrobacter youngae ATCC 29220: Tyrosine metabolism
Organism: Citrobacter youngae ATCC 29220
5 reactions and 12 genes.

1. Arogenate dehydrogenase (NAD+), EC 1.3.1.43
   L-Arogenate + NAD+ <-> CO2 + NADH + L-tyrosine  (cytosol)
   Genes: 500640.5.3555_10_23.peg

2. 2-iminoacetate synthase
   S-Adenosyl-L-methionine + NADPH + L-tyrosine <-> 5-Deoxyadenosine + H+ + Iminoglycine + L-methionine + NADP+ + p-Cresol  (cytosol)
   Genes: 500640.5.3530.peg

3. Tyrosine Transaminase, EC 2.6.1.1, 2.6.1.5, 2.6.1.57, 2.6.1.9
   2-Oxoglutarate + L-tyrosine <-> 3-(4-hydroxyphenyl)pyruvate + L-glutamate  (cytosol)
   Genes: 500640.5.1143_21.peg or 500640.5.1651_21.peg or 500640.5.2152_20.peg or 500640.5.2320_21.peg or 500640.5.2988_21.peg or 500640.5.3430_21.peg or 500640.5.4039_21.peg or 500640.5.4422_16.peg or 500640.5.728_21.peg

4. prephenate dehydrogenase, EC 1.3.1.12
   NAD+ + Prephenate -> 3-(4-hydroxyphenyl)pyruvate + CO2 + NADH  (cytosol)
   Genes: 500640.5.3555_10_23.peg

5. PrephenateNADP+ oxidoreductase(decarboxylating), EC 1.3.1.13
   NADP+ + Prephenate -> 3-(4-hydroxyphenyl)pyruvate + CO2 + NADPH  (cytosol)
   Genes: 500640.5.peg.3555

Genes: 500640.5.3530.peg, 500640.5.3555_10_23.peg, 500640.5.peg.3555, 500640.5.1143_21.peg, 500640.5.1651_21.peg, 500640.5.2152_20.peg, 500640.5.2320_21.peg, 500640.5.2988_21.peg, 500640.5.3430_21.peg, 500640.5.4039_21.peg, 500640.5.4422_16.peg, 500640.5.728_21.peg